A KEGG organism pathway
Organism: Leptolyngbya sp. NIES-3755 (Prokaryotes > Bacteria > Cyanobacteriota > Leptolyngbya)
The steps and any description are KEGG's general ones. This genome's genes are matched to them by orthology.

## Reaction sequence 1
1) Sulfate <=> Adenylyl sulfate. ATP + Sulfate <=> Diphosphate + Adenylyl sulfate (R00529, EC 2.7.7.4). Catalysed by sulfate adenylyltransferase: LEP3755_37800.
2) Adenylyl sulfate => 3'-Phosphoadenylyl sulfate. ATP + Adenylyl sulfate <=> ADP + 3'-Phosphoadenylyl sulfate (R00509, EC 2.7.1.25). Catalysed by adenylylsulfate kinase: LEP3755_17170.
3) 3'-Phosphoadenylyl sulfate => Sulfite. Thioredoxin + 3'-Phosphoadenylyl sulfate <=> Thioredoxin disulfide + Sulfite + Adenosine 3',5'-bisphosphate (R02021, EC 1.8.4.8). Catalysed by phosphoadenosine phosphosulfate reductase: LEP3755_45900.
4) Sulfite <=> Hydrogen sulfide. Hydrogen sulfide + 6 Oxidized ferredoxin + 3 H2O <=> Sulfite + 6 Reduced ferredoxin + 6 H+ (R00859, EC 1.8.7.1). Catalysed by sulfite reductase (ferredoxin): LEP3755_39910.

## Reaction sequence 2
1) L-Serine => O-Acetyl-L-serine. L-Serine + Acetyl-CoA <=> O-Acetyl-L-serine + CoA (R00586, EC 2.3.1.30). Catalysed by serine O-acetyltransferase: LEP3755_60280, LEP3755_05390.
2) O-Acetyl-L-serine + Hydrogen sulfide => L-Cysteine. O-Acetyl-L-serine + Hydrogen sulfide <=> L-Cysteine + Acetate (R00897, EC 2.5.1.47). Catalysed by cysteine synthase: LEP3755_07050, LEP3755_61280.

## Further reactions
- Sulfate <=> Adenylyl sulfate. ADP + Sulfate <=> Orthophosphate + Adenylyl sulfate (R00530, EC 2.7.7.5). Catalysed by sulfate adenylyltransferase (ADP) / ATP adenylyltransferase: LEP3755_49400.
- 3'-Phosphoadenylyl sulfate => Adenylyl sulfate. 3'-Phosphoadenylyl sulfate + H2O <=> Adenylyl sulfate + Orthophosphate (R00508, EC 3.1.3.7). Catalysed by 3'(2'), 5'-bisphosphate nucleotidase: LEP3755_03580, LEP3755_05760, LEP3755_27180.
- Thiosulfate => Sulfite. Thiosulfate + Cyanide ion <=> Sulfite + Thiocyanate (R01931, EC 2.8.1.1). Catalysed by thiosulfate/3-mercaptopyruvate sulfurtransferase: LEP3755_52480.
- L-Homoserine => O-Succinyl-L-homoserine. Succinyl-CoA + L-Homoserine <=> CoA + O-Succinyl-L-homoserine (R01777, EC 2.3.1.46). Catalysed by homoserine O-acetyltransferase/O-succinyltransferase: LEP3755_23500, LEP3755_41230.

## Other genes on the map
- LEP3755_23390: sulfate transport system substrate-binding protein [K23163]
- LEP3755_23400: sulfate ABC transporter permease [K02046]
- LEP3755_23410: sulfate ABC transporter, inner membrane subunit CysW [K02047]
- LEP3755_16010: sulfate ABC transporter, ATPase subunit [K02045; EC 7.3.2.3]
- LEP3755_46950: sulfate ABC transporter ATPase [K02045; EC 7.3.2.3]
- LEP3755_58730: aliphatic sulfonate ABC transporter periplasmic ligand-binding protein [K15553]
- LEP3755_58720: ABC transporter-like protein [K15555; EC 7.6.2.14]

## Compounds on the reference map, across all species
Acetate; Succinate; 3'-Phosphoadenylyl sulfate; Adenosine 3',5'-bisphosphate; Sulfate; L-Serine; Acetaldehyde; Sulfur; Sulfite; L-Cysteine; L-Homocysteine; Adenylyl sulfate; Taurine; L-Homoserine; Hydrogen sulfide; Thiosulfate; Methanethiol; Dimethyl sulfide; O-Acetyl-L-serine; O-Succinyl-L-homoserine; Trithionate; Tetrathionate; 2-(Methylthio)ethanesulfonate; S,S-Dimethyl-beta-propiothetin; 3-(Methylthio)propanoate; Dimethyl sulfone; Dimethyl sulfoxide; Methanesulfonic acid; Alkanesulfonate; S-Sulfanylglutathione; Polysulfide; 3-(Methylthio)propanoyl-CoA; 3-(Methylthio)acryloyl-CoA; Protein-trisulfide

This pathway is Sulfur metabolism - Leptolyngbya sp. NIES-3755.
KEGG pathway len00920
Class: Metabolism > Energy metabolism

Sulfur is an essential element for life and the metabolism of organic sulfur compounds plays an important role in the global sulfur cycle. Sulfur occurs in various oxidation states ranging from +6 in sulfate to -2 in sulfide (H2S). Sulfate reduction can occur in both an energy consuming assimilatory pathway and an energy producing dissimilatory pathway. The assimilatory pathway, which is found in a wide range of organisms, produces reduced sulfur compounds for the biosynthesis of S-containing amino acids and does not lead to direct excretion of sulfide. In the dissimilatory pathway, which is restricted to obligatory anaerobic bacterial and archaeal lineages, sulfate (or sulfur) is the terminal electron acceptor of the respiratory chain producing large quantities of inorganic sulfide. Both pathways start from the activation of sulfate by reaction with ATP to form adenylyl sulfate (APS). In the assimilatory pathway APS is converted to 3'-phosphoadenylyl sulfate (PAPS) and then reduced to sulfite, and sulfite is further reduced to sulfide by the assimilatory sulfite reductase. In the dissimilatory pathway APS is directly reduced to sulfite, and sulfite is further reduced to sulfide by the dissimilatory sulfite reductase. The capacity for oxidation of sulfur is quite widespread among bacteria and archaea, comprising phototrophs and chemolithoautotrophs. The SOX (sulfur-oxidation) system is a well-known sulfur oxidation pathway and is found in both photosynthetic and non-photosynthetic sulfur-oxidizing bacteria. Green sulfur bacteria and purple sulfur bacteria carry out anoxygenic photosynthesis with reduced sulfur compounds such as sulfide and elemental sulfur, as well as thiosulfate (in some species with the SOX system), as the electron donor for photoautotrophic growth. In some chemolithoautotrophic sulfur oxidizers (such as Thiobacillus denitrificans), it has been suggested that dissimilatory sulfur reduction enzymes operate in the reverse direction, forming a sulfur oxidation pathway from sulfite to APS and then to sulfate.

## Modules complete in this genome
- Cysteine biosynthesis, serine => cysteine (M00021)
- Assimilatory sulfate reduction, sulfate => H2S (M00176)

## Related pathways
- Glycine, serine and threonine metabolism; Cysteine and methionine metabolism; Methane metabolism; Other carbon fixation pathways
